Acetyl-CoA biosynthesis in Nocardia speluncae

Class: Metabolic intermediate biosynthesis. Proteins placed by automatic annotation (unreviewed entries).

Sub-pathway: acetyl-CoA from acetate
Step 1 of 2: acetate kinase (EC 2.7.2.1). Genes: ackA (HGA13_31530, A0A846XQL1)
  acetate + ATP = acetyl phosphate + ADP [RHEA:11352]
Step 2 of 2: phosphate acetyltransferase (EC 2.3.1.8). Genes: pta (HGA13_31525, A0A846XVP0)
  acetyl-CoA + phosphate = acetyl phosphate + CoA [RHEA:19521]
